Organism: Saccharomonospora amisosensis. Proteins placed by automatic annotation (unreviewed entries).

Sub-pathway: malonyl-CoA from acetyl-CoA
Step 1 of 1: acetyl-CoA carboxytransferase (EC 2.1.3.15). Genes: accA (FHU38_002244, A0A7X5UPQ4)
  N(6)-carboxybiotinyl-L-lysyl-[protein] + acetyl-CoA = N(6)-biotinyl-L-lysyl-[protein] + malonyl-CoA [RHEA:54728]

Pathway: malonyl-CoA biosynthesis (lipid metabolism) in Saccharomonospora amisosensis.
